Succinyl-CoA degradation in Mycobacterium timonense

Class: Ketone metabolism. Proteins placed by automatic annotation (unreviewed entries).

Other members. Genes: MTIM_39620 (A0A7I9ZAU3)
